UDP-alpha-D-xylose biosynthesis in Anopheles farauti

Class: Nucleotide-sugar biosynthesis. Proteins placed by automatic annotation (unreviewed entries).

Sub-pathway: UDP-alpha-D-xylose from UDP-alpha-D-glucuronate
Step 1 of 1: UDP-glucuronate decarboxylase (EC 4.1.1.35). Genes: AFAF001238 (A0A182Q1I4)
  UDP-alpha-D-glucuronate + H(+) = UDP-alpha-D-xylose + CO2 [RHEA:23916]
